AGORA2 Enterococcus faecalis ERR2230117: Nucleotide interconversion
Organism: Enterococcus faecalis ERR2230117
61 reactions and 30 genes.

1. 2,3-Cyclic UMP 3-nucleotidohydrolase (23PDE2), EC 3.1.4.16
   2,3-cyclic UMP(1-) + H2O -> 3-UMP(2-) + H+  (cytosol)
   Genes: ERR2230117.contigs.RAST.CDS.38 or ERR2230117.contigs.RAST.CDS.600

2. 2,3-Cyclic CMP 3-nucleotidohydrolase (23PDE4), EC 3.1.4.16
   2,3-Cyclic CMP + H2O -> 3-cmp + H+  (cytosol)
   Genes: ERR2230117.contigs.RAST.CDS.600 or ERR2230117.contigs.RAST.CDS.38

3. 2,3-Cyclic AMP 3-nucleotidohydrolase (23PDE7), EC 3.1.4.16
   2,3-Cyclic AMP + H2O -> 3-AMP(2-) + H+  (cytosol)
   Genes: ERR2230117.contigs.RAST.CDS.600 or ERR2230117.contigs.RAST.CDS.38

4. 2,3-Cyclic GMP 3-nucleotidohydrolase (23PDE9), EC 3.1.4.16
   2,3-Cyclic GMP + H2O -> 3-GMP + H+  (cytosol)
   Genes: ERR2230117.contigs.RAST.CDS.38 or ERR2230117.contigs.RAST.CDS.600

5. Adenylate Kinase (ADK1), EC 2.7.4.3
   AMP + ATP <-> 2 ADP  (cytosol)
   Genes: ERR2230117.contigs.RAST.CDS.255

6. adenylate kinase (Inorganic triphosphate) (ADK2), EC 2.7.4.3
   AMP + triphosphate(5-) <-> ADP + Diphosphate  (cytosol)
   Genes: ERR2230117.contigs.RAST.CDS.255

7. Adenylate Cyclase (ADNCYC), EC 4.6.1.1
   ATP -> 3,5-cyclic AMP(1-) + Diphosphate  (cytosol)
   Genes: ERR2230117.contigs.RAST.CDS.1729 or ERR2230117.contigs.RAST.CDS.1729

8. ADPribose Diphosphatase (ADPRDP), EC 3.6.1.13
   ADPribose + H2O -> AMP + 2 H+ + alpha-D-Ribose 5-phosphate  (cytosol)
   Genes: ERR2230117.contigs.RAST.CDS.1822

9. 3, 5-Bisphosphate Nucleotidase (BPNT), EC 3.1.3.7, 3.1.3.97
   H2O + adenosine 3,5-bismonophosphate(4-) -> AMP + phosphate  (cytosol)

10. ATPcytidine 5-Phosphotransferase (CYTDK1), EC 2.7.1.213, 2.7.1.48
   ATP + Cytidine -> ADP + CMP + H+  (cytosol)
   Genes: ERR2230117.contigs.RAST.CDS.414

11. cytidine kinase (GTP) (CYTDK2), EC 2.7.1.213, 2.7.1.48
   Cytidine + GTP -> CMP + GDP + H+  (cytosol)
   Genes: ERR2230117.contigs.RAST.CDS.414

12. Cytidylate Kinase (CMP) (CYTK1), EC 2.7.4.14, 2.7.4.25
   ATP + CMP <-> ADP + CDP  (cytosol)
   Genes: ERR2230117.contigs.RAST.CDS.2096

13. Nucleoside-Diphosphate Kinase (ATP:CDP) (NDPK3), EC 2.7.4.6
   ATP + CDP <-> ADP + CTP  (cytosol)
   Genes: ERR2230117.contigs.RAST.CDS.742

14. ribonucleoside-triphosphate reductase (CTP) (RNTR3), EC 1.17.4.2
   CTP + Reduced thioredoxin -> dCTP + H2O + Oxidized thioredoxin  (cytosol)
   Genes: ERR2230117.contigs.RAST.CDS.1770

15. Nucleoside-Diphosphate Kinase (ATP:dCDP) (NDPK7), EC 2.7.4.6
   ATP + dCDP <-> ADP + dCTP  (cytosol)
   Genes: ERR2230117.contigs.RAST.CDS.742

16. Ribonucleoside-Diphosphate Reductase (CDP) (RNDR3), EC 1.17.4.1
   CDP + Reduced thioredoxin -> dCDP + H2O + Oxidized thioredoxin  (cytosol)
   Genes: ERR2230117.contigs.RAST.CDS.1227 and ERR2230117.contigs.RAST.CDS.1226 and (ERR2230117.contigs.RAST.CDS.1225 or ERR2230117.contigs.RAST.CDS.2156)

17. Cytidylate Kinase (dCMP) (CYTK2), EC 2.7.4.13, 2.7.4.14, 2.7.4.25
   ATP + dCMP <-> ADP + dCDP  (cytosol)
   Genes: ERR2230117.contigs.RAST.CDS.2096

18. Deoxyuridine Kinase (ATP:Deoxyuridine) (DURIK1), EC 2.7.1.145, 2.7.1.21
   ATP + Deoxyuridine -> ADP + dUMP + H+  (cytosol)
   Genes: ERR2230117.contigs.RAST.CDS.1625

19. Thymidylate Synthase (TMDS), EC 2.1.1.45
   dUMP + 5,10-Methylenetetrahydrofolate -> 7,8-Dihydrofolate + dTMP  (cytosol)
   Genes: ERR2230117.contigs.RAST.CDS.2068

20. DTMP Kinase (DTMPK), EC 2.7.4.12, 2.7.4.13, 2.7.4.9
   ATP + dTMP -> ADP + dTDP  (cytosol)
   Genes: ERR2230117.contigs.RAST.CDS.1760

21. Nucleoside-Diphosphate Kinase (ATP:dTDP) (NDPK4), EC 2.7.4.6
   ATP + dTDP <-> ADP + dTTP  (cytosol)
   Genes: ERR2230117.contigs.RAST.CDS.742

22. Deoxyuridine Phosphorylase (DURIPP), EC 2.4.2.1, 2.4.2.2, 2.4.2.3, 2.4.2.4
   Deoxyuridine + phosphate <-> 2-Deoxy-D-ribose 1-phosphate + uracil  (cytosol)
   Genes: (ERR2230117.contigs.RAST.CDS.217 or ERR2230117.contigs.RAST.CDS.216) or ERR2230117.contigs.RAST.CDS.206

23. Guanylate Kinase (GMP:ATP) (GK1), EC 2.7.4.8
   ATP + GMP <-> ADP + GDP  (cytosol)
   Genes: ERR2230117.contigs.RAST.CDS.996 or ERR2230117.contigs.RAST.CDS.1662

24. GMP Reductase (GMPR), EC 1.7.1.7
   GMP + 2 H+ + NADPH -> IMP + NADP+ + Ammonium  (cytosol)
   Genes: ERR2230117.contigs.RAST.CDS.1549

25. Adenylosuccinate Synthase (ADSS), EC 6.3.4.4
   L-aspartate + GTP + IMP -> N6-(1,2-Dicarboxyethyl)-AMP + GDP + 2 H+ + phosphate  (cytosol)
   Genes: ERR2230117.contigs.RAST.CDS.558

26. IMP Dehydrogenase (IMPD), EC 1.1.1.205
   H2O + IMP + NAD+ -> H+ + NADH + Xanthosine 5-phosphate  (cytosol)
   Genes: ERR2230117.contigs.RAST.CDS.507

27. 5-Nucleotidase (XMP) (NTD10), EC 3.1.3.5
   H2O + Xanthosine 5-phosphate -> phosphate + xanthosine  (cytosol)
   Genes: ERR2230117.contigs.RAST.CDS.600

28. Purine-Nucleoside Phosphorylase (Xanthosine) (PUNP7), EC 2.4.2.-, 2.4.2.1
   phosphate + xanthosine <-> alpha-D-Ribose 1-phosphate + Xanthine  (cytosol)
   Genes: ERR2230117.contigs.RAST.CDS.217 or ERR2230117.contigs.RAST.CDS.216

29. Purine-Nucleoside Phosphorylase (Adenosine) (PUNP1), EC 2.4.2.1
   Adenosine + phosphate <-> Adenine + alpha-D-Ribose 1-phosphate  (cytosol)
   Genes: ERR2230117.contigs.RAST.CDS.217 or ERR2230117.contigs.RAST.CDS.216

30. adenine deaminase (ADD), EC 3.5.4.2
   Adenine + H2O + H+ -> Hypoxanthine + Ammonium  (cytosol)
   Genes: ERR2230117.contigs.RAST.CDS.2747

31. hypoxanthine dehydrogenase (HXAND), EC 1.17.1.4
   H2O + Hypoxanthine + NAD+ -> H+ + NADH + Xanthine  (cytosol)
   Genes: ERR2230117.contigs.RAST.CDS.1639 or ERR2230117.contigs.RAST.CDS.1639

32. Xanthosine hydrolase (XTSNH), EC 3.2.2.8
   H2O + xanthosine -> D-ribose + Xanthine  (cytosol)
   Genes: ERR2230117.contigs.RAST.CDS.789

33. Inosine hydrolase (INSH), EC 3.2.2.8
   H2O + Inosine -> Hypoxanthine + D-ribose  (cytosol)
   Genes: ERR2230117.contigs.RAST.CDS.789

34. Nucleoside-Diphosphate Kinase (ATP:GDP) (NDPK1), EC 2.7.4.6
   ATP + GDP <-> ADP + GTP  (cytosol)
   Genes: ERR2230117.contigs.RAST.CDS.742

35. Nucleoside-Diphosphate Kinase (ATP:UDP) (NDPK2), EC 2.7.4.6
   ATP + UDP <-> ADP + UTP  (cytosol)
   Genes: ERR2230117.contigs.RAST.CDS.742

36. CTP Synthase (NH3) (CTPS1), EC 6.3.4.2
   ATP + Ammonium + UTP -> ADP + CTP + 2 H+ + phosphate  (cytosol)
   Genes: ERR2230117.contigs.RAST.CDS.2679

37. UTPcytidine 5-phosphotransferase (CYTDK4), EC 2.7.1.48
   Cytidine + UTP -> CMP + H+ + UDP  (cytosol)
   Genes: ERR2230117.contigs.RAST.CDS.414

38. ribonucleoside-triphosphate reductase (UTP) (RNTR4), EC 1.17.4.2
   Reduced thioredoxin + UTP -> dUTP + H2O + Oxidized thioredoxin  (cytosol)
   Genes: ERR2230117.contigs.RAST.CDS.1770

39. Nucleoside-Diphosphate Kinase (ATP:dUDP) (NDPK6), EC 2.7.4.6
   ATP + dUDP <-> ADP + dUTP  (cytosol)
   Genes: ERR2230117.contigs.RAST.CDS.742

40. 5-Nucleotidase (AMP) (NTD7), EC 3.1.3.5
   AMP + H2O -> Adenosine + phosphate  (cytosol)
   Genes: ERR2230117.contigs.RAST.CDS.600

41. 5-Nucleotidase (GMP) (NTD9), EC 3.1.3.5
   GMP + H2O -> Guanosine + phosphate  (cytosol)
   Genes: ERR2230117.contigs.RAST.CDS.600

42. Guanosine ribohydrolase (GNNUC), EC 3.2.2.1
   Guanosine + H2O -> Guanine + D-ribose  (cytosol)
   Genes: ERR2230117.contigs.RAST.CDS.789

43. Ribonucleoside-Diphosphate Reductase (ADP) (RNDR1), EC 1.17.4.1
   ADP + Reduced thioredoxin -> dADP + H2O + Oxidized thioredoxin  (cytosol)
   Genes: (ERR2230117.contigs.RAST.CDS.1225 or ERR2230117.contigs.RAST.CDS.2156) and ERR2230117.contigs.RAST.CDS.1226 and ERR2230117.contigs.RAST.CDS.1227

44. guanylate kinase (GMPdATP) (GK2), EC 2.7.4.8
   dATP + GMP <-> dADP + GDP  (cytosol)
   Genes: ERR2230117.contigs.RAST.CDS.996 or ERR2230117.contigs.RAST.CDS.1662

45. Nucleoside-Diphosphate Kinase (ATP:dADP) (NDPK8), EC 2.7.4.6
   ATP + dADP <-> ADP + dATP  (cytosol)
   Genes: ERR2230117.contigs.RAST.CDS.742

46. ATP:AMP Phosphotransferase Ec:2.7.4.11 (r0345)
   ATP + dAMP(2-) <-> ADP + dADP  (cytosol)
   Genes: ERR2230117.contigs.RAST.CDS.255

47. Ribonucleoside-Diphosphate Reductase (GDP) (RNDR2), EC 1.17.4.1
   GDP + Reduced thioredoxin -> dGDP + H2O + Oxidized thioredoxin  (cytosol)
   Genes: ERR2230117.contigs.RAST.CDS.1227 and ERR2230117.contigs.RAST.CDS.1226 and (ERR2230117.contigs.RAST.CDS.1225 or ERR2230117.contigs.RAST.CDS.2156)

48. Deoxyguanylate Kinase (dGMP:ATP) (DGK1), EC 2.7.4.12, 2.7.4.13, 2.7.4.8
   ATP + dGMP <-> ADP + dGDP  (cytosol)
   Genes: ERR2230117.contigs.RAST.CDS.1662 or ERR2230117.contigs.RAST.CDS.996

49. Nucleoside-Diphosphate Kinase (ATP:dGDP) (NDPK5), EC 2.7.4.6
   ATP + dGDP <-> ADP + dGTP  (cytosol)
   Genes: ERR2230117.contigs.RAST.CDS.742

50. Ribonucleoside-Diphosphate Reductase (UDP) (RNDR4), EC 1.17.4.1
   Reduced thioredoxin + UDP -> dUDP + H2O + Oxidized thioredoxin  (cytosol)
   Genes: ERR2230117.contigs.RAST.CDS.1226 and ERR2230117.contigs.RAST.CDS.1227 and (ERR2230117.contigs.RAST.CDS.1225 or ERR2230117.contigs.RAST.CDS.2156)

51. ribonucleoside-triphosphate reductase (ATP) (RNTR1), EC 1.17.4.2
   ATP + Reduced thioredoxin -> dATP + H2O + Oxidized thioredoxin  (cytosol)
   Genes: ERR2230117.contigs.RAST.CDS.1770

52. ribonucleoside-triphosphate reductase (GTP) (RNTR2), EC 1.17.4.2
   GTP + Reduced thioredoxin -> dGTP + H2O + Oxidized thioredoxin  (cytosol)
   Genes: ERR2230117.contigs.RAST.CDS.1770

53. Thymidine Kinase (ATP:Thymidine) (TMDK1), EC 2.7.1.145, 2.7.1.21
   ATP + Thymidine -> ADP + dTMP + H+  (cytosol)
   Genes: ERR2230117.contigs.RAST.CDS.1625

54. uridylate kinase (UMP) (URIDK1), EC 2.7.4.22
   ATP + UMP -> ADP + UDP  (cytosol)

55. ITPcytidine 5-phosphotransferase (CYTDK3), EC 2.7.4.14
   Cytidine + ITP(3-) -> CMP + H+ + IDP(3-)  (cytosol)
   Genes: ERR2230117.contigs.RAST.CDS.2096

56. Nucleoside-Diphosphate Kinase (ATP:IDP) (NDPK9), EC 2.7.4.6
   ATP + IDP(3-) <-> ADP + ITP(3-)  (cytosol)
   Genes: ERR2230117.contigs.RAST.CDS.742

57. Deoxyadenosine Deaminase (DADA), EC 3.5.4.4
   2-deoxyadenosine + H2O + H+ -> Deoxyinosine + Ammonium  (cytosol)
   Genes: ERR2230117.contigs.RAST.CDS.204

58. Deoxyadenosine Kinase (DADNK), EC 2.7.1.145, 2.7.1.74, 2.7.1.76
   ATP + 2-deoxyadenosine -> ADP + dAMP(2-) + H+  (cytosol)
   Genes: ERR2230117.contigs.RAST.CDS.494 and ERR2230117.contigs.RAST.CDS.494

59. 5-Nucleotidase (dAMP) (NTD6), EC 3.1.3.5, 3.1.3.89
   dAMP(2-) + H2O -> 2-deoxyadenosine + phosphate  (cytosol)
   Genes: ERR2230117.contigs.RAST.CDS.600

60. 5-Nucleotidase (dGMP) (NTD8), EC 3.1.3.5, 3.1.3.89
   dGMP + H2O -> Deoxyguanosine + phosphate  (cytosol)
   Genes: ERR2230117.contigs.RAST.CDS.600

61. ATP:Deoxyguanosine 5-Phosphotransferase (r0456), EC 2.7.1.113
   ATP + Deoxyguanosine -> ADP + dGMP + H+  (cytosol)
   Genes: ERR2230117.contigs.RAST.CDS.494 and ERR2230117.contigs.RAST.CDS.494